Path2Models BMID000000141635: Betalain biosynthesis
Organism: Strongylocentrotus purpuratus
3 reactions and 5 genes.
The model assigns no subsystems; reactions are grouped by the KEGG pathway of their KEGG reaction, so a group may be only a fragment of its pathway. Arrows are two-way because the pipeline did not curate directions.

1. S-Adenosyl-L-methionine:catechol O-methyltransferase, EC 2.1.1.6
   H(+) + S-adenosyl-L-homocysteine + 3-methoxytyramine ⇌ S-adenosyl-L-methionine + dopamine  (intracellular)
   Genes: LOC581002

2. 3,4-Dihydroxy-L-phenylalanine carboxy-lyase, EC 4.1.1.25, 4.1.1.28
   H(+) + L-dopa zwitterion ⇌ CO(2) + dopamine  (intracellular)
   Genes: LOC577767 or LOC593847 or LOC757080 or LOC593847

3. 1,2-Benzenediol:oxygen oxidoreductase, EC 1.10.3.1, 1.14.18.1
   dioxygen + 2 L-tyrosine zwitterion ⇌ 2 L-dopa zwitterion  (intracellular)
   Genes: th